Organism: Flavimobilis soli. Proteins placed by automatic annotation (unreviewed entries).

Member: trehalose-phosphatase (EC 3.1.3.12). Genes: ATL41_2110 (A0A2A9EGJ2)
  alpha,alpha-trehalose 6-phosphate + H2O = alpha,alpha-trehalose + phosphate [RHEA:23420]

Pathway: trehalose biosynthesis (glycan biosynthesis) in Flavimobilis soli.
